Histidine metabolism in Moorella mulderi DSM 14980
Subsystem of EMBL GEMs Moorella mulderi DSM 14980, a genome-scale metabolic model of Moorella mulderi DSM 14980. It holds 9 reactions and 8 genes.
The model file names no subsystems; reactions are grouped by the subsystem or pathway that their identifiers have in BiGG, VMH, KEGG or MetaCyc, so a group may be only a fragment of its pathway.

1. Histidinol-phosphatase (HISTP), EC 3.1.3.15
   H2O + L-Histidinol phosphate → L-Histidinol + Phosphate  (cytosol)

2. Histidinol dehydrogenase (HISTD), EC 1.1.1.23
   H2O + L-Histidinol + 2 Nicotinamide adenine dinucleotide → 3 H+ + L-Histidine + 2 Nicotinamide adenine dinucleotide - reduced  (cytosol)
   Genes: WP_062284323.1

3. Phosphoribosylpyrophosphate synthetase (PRPPS), EC 2.7.6.1
   ATP + Alpha-D-Ribose 5-phosphate ⇌ AMP + H+ + 5-Phospho-alpha-D-ribose 1-diphosphate  (cytosol)
   Genes: WP_054937448.1

4. ATP phosphoribosyltransferase (ATPPRT), EC 2.4.2.17
   ATP + 5-Phospho-alpha-D-ribose 1-diphosphate → Diphosphate + 1-(5-Phosphoribosyl)-ATP  (cytosol)
   Genes: WP_062284324.1

5. Phosphoribosyl-ATP pyrophosphatase (PRATPP), EC 3.6.1.31
   H2O + 1-(5-Phosphoribosyl)-ATP → H+ + Diphosphate + 1-(5-Phosphoribosyl)-AMP  (cytosol)
   Genes: WP_062284314.1

6. Phosphoribosyl-AMP cyclohydrolase (PRAMPC), EC 3.5.4.19
   H2O + 1-(5-Phosphoribosyl)-AMP → 1-(5-Phosphoribosyl)-5-[(5-phosphoribosylamino)methylideneamino]imidazole-4-carboxamide  (cytosol)
   Genes: WP_062284314.1

7. 1-(5-phosphoribosyl)-5-[(5-phosphoribosylamino)methylideneamino)imidazole-4-carboxamide isomerase (PRMICI), EC 5.3.1.16
   1-(5-Phosphoribosyl)-5-[(5-phosphoribosylamino)methylideneamino]imidazole-4-carboxamide ⇌ 5-[(5-phospho-1-deoxyribulos-1-ylamino)methylideneamino]-1-(5-phosphoribosyl)imidazole-4-carboxamide  (cytosol)
   Genes: WP_062284318.1

8. Imidazole-glycerol-3-phosphate synthase (IG3PS), EC 4.1.3.-
   L-Glutamine + 5-[(5-phospho-1-deoxyribulos-1-ylamino)methylideneamino]-1-(5-phosphoribosyl)imidazole-4-carboxamide → 5-Amino-1-(5-Phospho-D-ribosyl)imidazole-4-carboxamide + D-erythro-1-(Imidazol-4-yl)glycerol 3-phosphate + L-Glutamate + H+  (cytosol)
   Genes: WP_062284316.1 and WP_062284320.1

9. Imidazoleglycerol-phosphate dehydratase (IGPDH), EC 4.2.1.19
   D-erythro-1-(Imidazol-4-yl)glycerol 3-phosphate → H2O + 3-(Imidazol-4-yl)-2-oxopropyl phosphate  (cytosol)
   Genes: WP_062284321.1